Cell wall organisation > cutin and suberin > cuticular lipid formation > alkane-forming pathway
Davidia involucrata, MapMan bin assignment (PLAZA 5.0)

Identifier: 21.9.1.7
Parent bin: Cell wall organisation > cutin and suberin > cuticular lipid formation
Child terms with annotated genes: Cell wall organisation > cutin and suberin > cuticular lipid formation > alkane-forming pathway > CER1-CER3 alkane-forming complex (19)

Cell wall organisation > cutin and suberin > cuticular lipid formation > alkane-forming pathway > CER1-CER3 alkane-forming complex (19):
- Dinv43577
- Dinv43312
- Dinv02489
- Dinv42789
- Dinv34050
- Dinv14565
- Dinv41309
- Dinv43578
- Dinv20150
- Dinv44003
- Dinv29586
- Dinv04647
- Dinv12693
- Dinv19202
- Dinv29235
- Dinv34241
- Dinv35367
- Dinv44982
- Dinv18589
